One subsystem of AGORA2 Dialister succinatiphilus YIT 11850, a genome-scale metabolic model of Dialister succinatiphilus YIT 11850, version 2.01: 11 reactions and 10 genes.

- ATP + NAD+ → ADP + H+ + NADP+ in the cytosol. NAD Kinase (EC 2.7.1.23), encoded by g.27482.CDS.179.
- dTTP + NAD+ → dTDP + H+ + NADP+ in the cytosol. NAD kinase (dTTP) (EC 2.7.1.23), encoded by g.27482.CDS.179.
- ADP + H+ + NMN → ATP + N-Ribosylnicotinamide in the cytosol. NMN phosphatase (EC 3.1.3.2), encoded by g.27482.CDS.1350.
- phosphate + N-Ribosylnicotinamide ⇌ H+ + Nicotinamide + alpha-D-Ribose 1-phosphate in the cytosol. Purine-Nucleoside Phosphorylase (EC 2.4.2.-, 2.4.2.1), encoded by g.27482.CDS.1248.
- H2O + Nicotinamide → Nicotinate + Ammonium in the cytosol. nicotinamidase (EC 3.5.1.19), encoded by g.27482.CDS.340.
- H+ + Nicotinate + 5-Phospho-alpha-D-ribose 1-diphosphate → Nicotinate D-ribonucleotide + Diphosphate in the cytosol. NAPRTase (EC 2.4.2.11), encoded by g.27482.CDS.1066.
- ATP + H+ + Nicotinate D-ribonucleotide → Deamino-NAD+ + Diphosphate in the cytosol. Nicotinate-Nucleotide Adenylyltransferase (EC 2.7.7.1, 2.7.7.18), encoded by 742743.3.607_4.peg.
- ATP + Deamino-NAD+ + Ammonium → AMP + H+ + NAD+ + Diphosphate in the cytosol. NAD synthase (nh3) (EC 6.3.1.5, 6.3.5.1), encoded by 742743.3.1517.peg.
- ATP + Deamino-NAD+ + L-glutamine + H2O → AMP + L-glutamate + H+ + NAD+ + Diphosphate in the cytosol. NAD Synthase (Glutamine-Hydrolysing) (EC 6.3.5.1), encoded by g.27482.CDS.1178.
- 5,6-Dimethylbenzimidazole + Nicotinate D-ribonucleotide → N1-(5-Phospho-alpha-D-ribosyl)-5,6-dimethylbenzimidazole + H+ + Nicotinate in the cytosol. Nicotinate-nucleotide dimethylbenzimidazole phosphoribosyltransferase (EC 2.4.2.21), encoded by g.27482.CDS.824 or g.27482.CDS.976.
- H+ + Nicotinate + alpha-D-Ribose 1-phosphate ⇌ Nicotinate D-ribonucleoside + phosphate in the cytosol. nucleotide phosphatase (EC 2.4.2.1), encoded by g.27482.CDS.1248.

Subsystem: NAD metabolism